A KEGG organism pathway
Organism: Parageobacillus toebii NBRC 107807 (Prokaryotes > Bacteria > Bacilli > Parageobacillus)
Derived from the reference map by orthology, which does not show that the pathway is active here.

Reaction sequence 1
(1) L-Aspartate => 4-Phospho-L-aspartate. ATP + L-Aspartate <=> ADP + 4-Phospho-L-aspartate (R00480, EC 2.7.2.4). Catalysed by aspartate kinase: DER53_00930, DER53_03595, dapG (DER53_10410).
(2) 4-Phospho-L-aspartate => L-Aspartate 4-semialdehyde. L-Aspartate 4-semialdehyde + Orthophosphate + NADP+ <=> 4-Phospho-L-aspartate + NADPH + H+ (R02291, EC 1.2.1.11). Catalysed by aspartate-semialdehyde dehydrogenase: asd (DER53_10405).
(3) L-Aspartate 4-semialdehyde => (2S,4S)-4-Hydroxy-2,3,4,5-tetrahydrodipicolinate. L-Aspartate 4-semialdehyde + Pyruvate <=> (2S,4S)-4-Hydroxy-2,3,4,5-tetrahydrodipicolinate + H2O (R10147, EC 4.3.3.7). Catalysed by 4-hydroxy-tetrahydrodipicolinate synthase: hpaI (DER53_14665), dapA (DER53_10415).
(4) (2S,4S)-4-Hydroxy-2,3,4,5-tetrahydrodipicolinate => 2,3,4,5-Tetrahydrodipicolinate. 2,3,4,5-Tetrahydrodipicolinate + NAD+ + H2O <=> (2S,4S)-4-Hydroxy-2,3,4,5-tetrahydrodipicolinate + NADH + H+ (R04198, EC 1.17.1.8). Catalysed by 4-hydroxy-tetrahydrodipicolinate reductase: DER53_15460. Alternatively: 2,3,4,5-Tetrahydrodipicolinate + NADP+ + H2O <=> (2S,4S)-4-Hydroxy-2,3,4,5-tetrahydrodipicolinate + NADPH + H+ (R04199, EC 1.17.1.8). Catalysed by 4-hydroxy-tetrahydrodipicolinate reductase: DER53_15460.
(5) 2,3,4,5-Tetrahydrodipicolinate => N-Acetyl-L-2-amino-6-oxopimelate. 2,3,4,5-Tetrahydrodipicolinate + Acetyl-CoA + H2O <=> N-Acetyl-L-2-amino-6-oxopimelate + CoA (R04364, EC 2.3.1.89). Catalysed by tetrahydrodipicolinate N-acetyltransferase: dapD (DER53_09290).
(6) N-Acetyl-L-2-amino-6-oxopimelate => N6-Acetyl-LL-2,6-diaminoheptanedioate. N6-Acetyl-LL-2,6-diaminoheptanedioate + 2-Oxoglutarate <=> N-Acetyl-L-2-amino-6-oxopimelate + L-Glutamate (R04467, EC 2.6.1.-). Catalysed by aminotransferase: DER53_09225.
(7) N6-Acetyl-LL-2,6-diaminoheptanedioate <=> LL-2,6-Diaminoheptanedioate. N6-Acetyl-LL-2,6-diaminoheptanedioate + H2O <=> Acetate + LL-2,6-Diaminoheptanedioate (R02733, EC 3.5.1.47). Catalysed by N-acetyldiaminopimelate deacetylase: DER53_09295.
(8) LL-2,6-Diaminoheptanedioate <=> meso-2,6-Diaminoheptanedioate (R02735, EC 5.1.1.7). Catalysed by diaminopimelate epimerase: DER53_02220.
(9) meso-2,6-Diaminoheptanedioate => L-Lysine. meso-2,6-Diaminoheptanedioate <=> L-Lysine + CO2 (R00451, EC 4.1.1.20). Catalysed by diaminopimelate decarboxylase: lysA (DER53_16035).

Reaction sequence 2 (genes listed for only part of it)
(1) L-Aspartate => 4-Phospho-L-aspartate. Reaction R00480 (DER53_00930, DER53_03595, dapG), as in step 1 of reaction sequence 1.
(2) 4-Phospho-L-aspartate => L-Aspartate 4-semialdehyde. Reaction R02291 (asd), as in step 2 of reaction sequence 1.
(3) L-Aspartate 4-semialdehyde => (2S,4S)-4-Hydroxy-2,3,4,5-tetrahydrodipicolinate. Reaction R10147 (hpaI, dapA), as in step 3 of reaction sequence 1.
(4) (2S,4S)-4-Hydroxy-2,3,4,5-tetrahydrodipicolinate => 2,3,4,5-Tetrahydrodipicolinate. Reaction R04198 (DER53_15460), as in step 4 of reaction sequence 1. Alternatively: Reaction R04199 (DER53_15460), as in step 4 of reaction sequence 1.
(5) 2,3,4,5-Tetrahydrodipicolinate => N-Succinyl-2-L-amino-6-oxoheptanedioate. Reaction R04365. No gene is listed for this step.
(6) N-Succinyl-2-L-amino-6-oxoheptanedioate <=> N-Succinyl-LL-2,6-diaminoheptanedioate. N-Succinyl-LL-2,6-diaminoheptanedioate + 2-Oxoglutarate <=> N-Succinyl-2-L-amino-6-oxoheptanedioate + L-Glutamate (R04475, EC 2.6.1.17). Catalysed by acetylornithine/N-succinyldiaminopimelate aminotransferase: DER53_08360.
(7) N-Succinyl-LL-2,6-diaminoheptanedioate => LL-2,6-Diaminoheptanedioate. N-Succinyl-LL-2,6-diaminoheptanedioate + H2O <=> Succinate + LL-2,6-Diaminoheptanedioate (R02734, EC 3.5.1.18). Catalysed by succinyl-diaminopimelate desuccinylase: pepV (DER53_01595).
(8) LL-2,6-Diaminoheptanedioate <=> meso-2,6-Diaminoheptanedioate. Reaction R02735 (DER53_02220), as in step 8 of reaction sequence 1.
(9) meso-2,6-Diaminoheptanedioate => L-Lysine. Reaction R00451 (lysA), as in step 9 of reaction sequence 1.

Further reactions
2,3,4,5-Tetrahydrodipicolinate <=> LL-2,6-Diaminoheptanedioate. LL-2,6-Diaminoheptanedioate + 2-Oxoglutarate <=> 2,3,4,5-Tetrahydrodipicolinate + L-Glutamate + H2O (R07613, EC 2.6.1.83). Catalysed by LL-diaminopimelate aminotransferase: DER53_06520, DER53_12465.
meso-2,6-Diaminoheptanedioate => UDP-N-acetylmuramoyl-L-alanyl-gamma-D-glutamyl-meso-2,6-diaminopimelate. ATP + UDP-N-acetylmuramoyl-L-alanyl-D-glutamate + meso-2,6-Diaminoheptanedioate <=> ADP + Orthophosphate + UDP-N-acetylmuramoyl-L-alanyl-gamma-D-glutamyl-meso-2,6-diaminopimelate (R02788, EC 6.3.2.13). Catalysed by UDP-N-acetylmuramoyl-L-alanyl-D-glutamate--2,6-diaminopimelate ligase: DER53_09655.
UDP-N-acetylmuramoyl-L-alanyl-gamma-D-glutamyl-meso-2,6-diaminopimelate => UDP-N-acetylmuramoyl-L-alanyl-D-glutamyl-6-carboxy-L-lysyl-D-alanyl-D-alanine. ATP + UDP-N-acetylmuramoyl-L-alanyl-gamma-D-glutamyl-meso-2,6-diaminopimelate + D-Alanyl-D-alanine <=> ADP + Orthophosphate + UDP-N-acetylmuramoyl-L-alanyl-D-glutamyl-6-carboxy-L-lysyl-D-alanyl-D-alanine (R04617, EC 6.3.2.10). Catalysed by UDP-N-acetylmuramoyl-tripeptide--D-alanyl-D-alanine ligase: DER53_05815, DER53_11725, DER53_11730.
L-Homoserine <=> L-Aspartate 4-semialdehyde. L-Homoserine + NAD+ <=> L-Aspartate 4-semialdehyde + NADH + H+ (R01773, EC 1.1.1.3). Catalysed by homoserine dehydrogenase: DER53_02255.
L-Homoserine <=> L-Aspartate 4-semialdehyde. L-Homoserine + NADP+ <=> L-Aspartate 4-semialdehyde + NADPH + H+ (R01775, EC 1.1.1.3). Catalysed by homoserine dehydrogenase: DER53_02255.

Compounds on the reference map, across all species
Acetyl-CoA; 2-Oxoglutarate; L-Lysine; L-Aspartate; L-Homoserine; 2-Oxoadipate; L-Aspartate 4-semialdehyde; N6-(L-1,3-Dicarboxypropyl)-L-lysine; LL-2,6-Diaminoheptanedioate; meso-2,6-Diaminoheptanedioate; L-2-Aminoadipate; (R)-2-Hydroxybutane-1,2,4-tricarboxylate; 4-Phospho-L-aspartate; L-2-Amino-6-oxoheptanedioate; 2,3,4,5-Tetrahydrodipicolinate; (Z)-But-1-ene-1,2,4-tricarboxylate; L-2-Aminoadipate 6-semialdehyde; N6-Acetyl-LL-2,6-diaminoheptanedioate; N-Succinyl-LL-2,6-diaminoheptanedioate; N-Succinyl-2-L-amino-6-oxoheptanedioate; UDP-N-acetylmuramoyl-L-alanyl-gamma-D-glutamyl-meso-2,6-diaminopimelate; UDP-N-acetylmuramoyl-L-alanyl-D-glutamyl-6-carboxy-L-lysyl-D-alanyl-D-alanine; alpha-Aminoadipoyl-S-acyl enzyme; N-Acetyl-L-2-amino-6-oxopimelate; L-2-Aminoadipate adenylate; Homoisocitrate; L-Pyrrolysine; LysW-gamma-L-alpha-aminoadipate; LysW-gamma-L-alpha-aminoadipyl 6-phosphate; LysW-gamma-L-alpha-aminoadipate 6-semialdehyde; LysW-gamma-L-lysine; (2S,4S)-4-Hydroxy-2,3,4,5-tetrahydrodipicolinate; (2R,3R)-3-Methylornithine; (2R,3R)-3-Methylornithinyl-N6-lysine; (2R,3R)-3-Methylglutamyl-5-semialdehyde-N6-lysine

The pathway described above: Lysine biosynthesis - Parageobacillus toebii NBRC 107807
KEGG pathway ptb00300
Class: Metabolism > Amino acid metabolism

Modules complete in this genome
Lysine biosynthesis, DAP aminotransferase pathway, aspartate => lysine (M00527)
Lysine biosynthesis, acetyl-DAP pathway, aspartate => lysine (M00525)

Related pathways
Glycolysis / Gluconeogenesis; Citrate cycle (TCA cycle); Alanine, aspartate and glutamate metabolism; Glycine, serine and threonine metabolism; Lysine degradation; Peptidoglycan biosynthesis; Pyruvate metabolism
